Organism: Afifella marina DSM 2698. Proteins placed by automatic annotation (unreviewed entries).

Sub-pathway: 7,8-dihydroneopterin triphosphate from GTP
Step 1 of 1: GTP cyclohydrolase I (EC 3.5.4.16). Genes: folE (SAMN03080610_02678, A0A1G5NVE6), folE (SAMN03080610_03478, A0A1G5P9P4)
  GTP + H2O = 7,8-dihydroneopterin 3'-triphosphate + formate + H(+) [RHEA:17473]

Pathway: 7,8-dihydroneopterin triphosphate biosynthesis (cofactor biosynthesis) in Afifella marina DSM 2698.
